Organism: Urocitellus parryii. Proteins placed by automatic annotation (unreviewed entries).

Sub-pathway: L-glutamate from L-proline
Step 2 of 2: L-glutamate gamma-semialdehyde dehydrogenase (EC 1.2.1.88). Genes: ALDH4A1 (A0A8D2I3D5)
  L-glutamate 5-semialdehyde + NAD(+) + H2O = L-glutamate + NADH + 2 H(+) [RHEA:30235]

Pathway: L-proline degradation into L-glutamate (amino-acid degradation) in Urocitellus parryii.
